A KEGG organism pathway
Organism: Gordonia sp. KTR9 (Prokaryotes > Bacteria > Actinomycetota > Gordonia)
Derived from the reference map by orthology, which does not show that the pathway is active here.

## Genes
  KTR9_1474: Transcription-repair coupling factor [K03723; EC 5.6.2.4]
  KTR9_2728: Excinuclease ATPase subunit [K03701]
  KTR9_2737: Helicase subunit of the DNA excision repair complex [K03702]
  KTR9_2278: Nuclease subunit of the excinuclease complex [K03703]
  KTR9_1245: Superfamily I DNA and RNA helicase [K03657; EC 5.6.2.4]
  KTR9_3524: Superfamily I DNA and RNA helicase [K03657; EC 5.6.2.4]
  KTR9_3528: Superfamily I DNA and RNA helicase [K03657; EC 5.6.2.4]
  KTR9_2767: DNA polymerase I - 3'-5' exonuclease and polymerase domains [K02335; EC 2.7.7.7]
  KTR9_3287: NAD-dependent DNA ligase [K01972; EC 6.5.1.2]
  KTR9_1104: DNA or RNA helicases of superfamily II [K10843; EC 5.6.2.4]

This pathway is Nucleotide excision repair - Gordonia sp. KTR9.
KEGG pathway gor03420
Class: Genetic Information Processing > Replication and repair
